Pathway: Starch and sucrose metabolism - Rouxiella sp. WC2420
KEGG pathway rou00500
Organism: Rouxiella sp. WC2420 (Prokaryotes > Bacteria > Enterobacteria > Rouxiella)
Derived from the reference map by orthology, which does not show that the pathway is active here.
Only part of this genome's gene assignments is listed here.
Class: Metabolism > Carbohydrate metabolism

Trehalose biosynthesis, D-glucose-1P => trehalose (module M00565, complete in this genome):
(1) D-Glucose 1-phosphate => ADP-glucose. ATP + D-Glucose 1-phosphate <=> Diphosphate + ADP-glucose (R00948, EC 2.7.7.27). Catalysed by glucose-1-phosphate adenylyltransferase: glgC (AB3G37_01285).
(2) ADP-glucose => Amylose. ADP-glucose + Amylose <=> ADP + Amylose (R02421, EC 2.4.1.21). Catalysed by starch synthase: glgA (AB3G37_01290).
(3) Amylose => Starch. Reaction R02110.
(4) Starch => Maltodextrin. Starch + n H2O <=> (n+1) Maltodextrin (R11261, EC 3.2.1.68). Catalysed by isoamylase: glgX (AB3G37_12645).
(5) Maltodextrin <=> 1-alpha-D-[(1->4)-alpha-D-Glucosyl](n-1)-alpha-D-glucopyranoside (R01824, EC 5.4.99.15). Catalysed by (1->4)-alpha-D-glucan 1-alpha-D-glucosylmutase: treY (AB3G37_13825).
(6) 1-alpha-D-[(1->4)-alpha-D-Glucosyl](n-1)-alpha-D-glucopyranoside => alpha,alpha-Trehalose. 1-alpha-D-[(1->4)-alpha-D-Glucosyl](n-1)-alpha-D-glucopyranoside + H2O <=> alpha,alpha-Trehalose + Maltodextrin (R11256, EC 3.2.1.141). Catalysed by maltooligosyltrehalose trehalohydrolase: treZ (AB3G37_13830).

Glycogen degradation, glycogen => glucose-6P (module M00855, complete in this genome):
(1) Starch => D-Glucose 1-phosphate. Starch + Orthophosphate <=> Amylose + D-Glucose 1-phosphate (R02111, EC 2.4.1.1). Catalysed by glycogen phosphorylase: glgP (AB3G37_01295), malP (AB3G37_01325); 4-alpha-glucanotransferase: malQ (AB3G37_01330); glycogen debranching enzyme: glgX (AB3G37_01280).
(2) D-Glucose 1-phosphate <=> D-Glucose 6-phosphate (R08639, EC 5.4.2.2). Catalysed by phosphoglucomutase: pgm (AB3G37_18740).

Further reactions:
  D-Glucose 1-phosphate => UDP-glucose. UTP + D-Glucose 1-phosphate <=> Diphosphate + UDP-glucose (R00289, EC 2.7.7.9). Catalysed by UTP--glucose-1-phosphate uridylyltransferase: galU (AB3G37_10255).
  D-Glucose => D-Glucose 6-phosphate. ATP + D-Glucose <=> ADP + D-Glucose 6-phosphate (R00299, EC 2.7.1.2). Catalysed by glucokinase: glk (AB3G37_06550).
  D-Glucose 6-phosphate <=> D-Fructose 6-phosphate (R00771, EC 5.3.1.9). Catalysed by glucose-6-phosphate isomerase: pgi (AB3G37_22625).
  alpha,alpha'-Trehalose 6-phosphate => alpha,alpha-Trehalose. alpha,alpha'-Trehalose 6-phosphate + H2O <=> alpha,alpha-Trehalose + Orthophosphate (R02778, EC 3.1.3.12). Catalysed by trehalose 6-phosphate phosphatase: otsB (AB3G37_07960).
  alpha,alpha-Trehalose => alpha,alpha'-Trehalose 6-phosphate. alpha,alpha-Trehalose + Protein N(pi)-phospho-L-histidine <=> alpha,alpha'-Trehalose 6-phosphate + Protein histidine (R02780, EC 2.7.1.201). Catalysed by sugar PTS system EIIA component: crr (AB3G37_06350); trehalose PTS system EIIBC or EIIBCA component: treB (AB3G37_03020).
  Cellobiose => D-Glucose. Cellobiose + H2O <=> 2 D-Glucose (R00306, EC 3.2.1.21). Catalysed by beta-glucosidase: AB3G37_03040, AB3G37_09465.
  Cellodextrin => Cellobiose + D-Glucose. Cellodextrin + (n-2) H2O <=> (n-2) D-Glucose + Cellobiose (R02887, EC 3.2.1.21). Catalysed by beta-glucosidase: AB3G37_03040, AB3G37_09465.
  Starch <=> Dextrin + Maltose (R02112, EC 3.2.1.1). Catalysed by alpha-amylase: amyA (AB3G37_07175).
  Maltose => Maltose 6'-phosphate. Protein N(pi)-phospho-L-histidine + Maltose <=> Protein histidine + Maltose 6'-phosphate (R04111, EC 2.7.1.208). Catalysed by sugar PTS system EIIA component: crr.
  Maltose => D-Glucose + Amylose. Amylose + n D-Glucose <=> n Maltose (R05196, EC 2.4.1.25). Catalysed by 4-alpha-glucanotransferase: malQ.
  Maltodextrin => Maltose. Maltodextrin + H2O <=> Maltose (R11262, EC 3.2.1.1). Catalysed by alpha-amylase: amyA.
  D-Fructose => D-Fructose 6-phosphate. ATP + D-Fructose <=> ADP + D-Fructose 6-phosphate (R00760, EC 2.7.1.4). Catalysed by fructokinase: mak (AB3G37_19855).
  beta-D-Glucoside => D-Glucose. beta-D-Glucoside + H2O <=> D-Glucose + ROH (R03527, EC 3.2.1.21). Catalysed by beta-glucosidase: AB3G37_03040, AB3G37_09465.

Modules complete in this genome:
  Trehalose biosynthesis, D-glucose-1P => trehalose (M00565)
  Glycogen degradation, glycogen => glucose-6P (M00855)
  Glycogen biosynthesis, glucose-1P => glycogen/starch (M00854)
